XMP biosynthesis via salvage pathway in Marinibacterium profundimaris

Class: Purine metabolism. Proteins placed by automatic annotation (unreviewed entries).

Sub-pathway: XMP from xanthine
Step 1 of 1: xanthine phosphoribosyltransferase (EC 2.4.2.22); hypoxanthine phosphoribosyltransferase (EC 2.4.2.8). Genes: gpt (ATO3_08545, A0A225NKR9)
  XMP + diphosphate = xanthine + 5-phospho-alpha-D-ribose 1-diphosphate [RHEA:10800]
  GMP + diphosphate = guanine + 5-phospho-alpha-D-ribose 1-diphosphate [RHEA:25424]
  IMP + diphosphate = hypoxanthine + 5-phospho-alpha-D-ribose 1-diphosphate [RHEA:17973]
